L-lysine biosynthesis via DAP pathway in Lachnobacterium bovis

Class: Amino-acid biosynthesis. Proteins placed by automatic annotation (unreviewed entries).

Sub-pathway: (S)-tetrahydrodipicolinate from L-aspartate
Step 1 of 4: aspartate kinase (EC 2.7.2.4). Genes: SAMN02910429_00949 (A0A1H9RPH5)
  L-aspartate + ATP = 4-phospho-L-aspartate + ADP [RHEA:23776]
Step 3 of 4: 4-hydroxy-tetrahydrodipicolinate synthase (EC 4.3.3.7). Genes: dapA (SAMN02910429_00891, A0A1H9RJZ8), dapA (SAMN02910429_01095, A0A1H9S1F5)
  L-aspartate 4-semialdehyde + pyruvate = (2S,4S)-4-hydroxy-2,3,4,5-tetrahydrodipicolinate + H2O + H(+) [RHEA:34171]
Step 4 of 4: 4-hydroxy-tetrahydrodipicolinate reductase (EC 1.17.1.8). Genes: dapB (SAMN02910429_01096, A0A1H9S1P8)
  (S)-2,3,4,5-tetrahydrodipicolinate + NADP(+) + H2O = (2S,4S)-4-hydroxy-2,3,4,5-tetrahydrodipicolinate + NADPH + H(+) [RHEA:35331]
  (S)-2,3,4,5-tetrahydrodipicolinate + NAD(+) + H2O = (2S,4S)-4-hydroxy-2,3,4,5-tetrahydrodipicolinate + NADH + H(+) [RHEA:35323]

Sub-pathway: DL-2,6-diaminopimelate from (S)-tetrahydrodipicolinate
Step 1 of 1: diaminopimelate dehydrogenase (EC 1.4.1.16). Genes: SAMN02910429_00292 (A0A1H9PT85)
  meso-2,6-diaminopimelate + NADP(+) + H2O = (S)-2-amino-6-oxoheptanedioate + NH4(+) + NADPH + H(+) [RHEA:13561]

Sub-pathway: LL-2,6-diaminopimelate from (S)-tetrahydrodipicolinate (aminotransferase route)
Step 1 of 1: LL-diaminopimelate aminotransferase (EC 2.6.1.83). Genes: dapL (SAMN02910429_01055, A0A1H9RZ04)
  (2S,6S)-2,6-diaminopimelate + 2-oxoglutarate = (S)-2,3,4,5-tetrahydrodipicolinate + L-glutamate + H2O + H(+) [RHEA:23988]

Sub-pathway: DL-2,6-diaminopimelate from LL-2,6-diaminopimelate
Step 1 of 1: diaminopimelate epimerase (EC 5.1.1.7). Genes: dapF (SAMN02910429_00889, A0A1H9RJM7)
  (2S,6S)-2,6-diaminopimelate = meso-2,6-diaminopimelate [RHEA:15393]
